A KEGG organism pathway
Organism: Neobacillus cucumis (Prokaryotes > Bacteria > Bacilli > Neobacillus)
Projected from a reference pathway through KEGG orthologs, so not all of it need apply to this organism.
Only part of this genome's gene assignments is listed here.

[Genes]
  rplA (QNK12_00610): large subunit ribosomal protein L1 [K02863]
  rplJ (QNK12_00615): large subunit ribosomal protein L10 [K02864]
  rplK (QNK12_00605): large subunit ribosomal protein L11 [K02867]
  rplN (QNK12_00720): large subunit ribosomal protein L14 [K02874]
  rplO (QNK12_00765): large subunit ribosomal protein L15 [K02876]
  rplP (QNK12_00705): large subunit ribosomal protein L16 [K02878]
  rplQ (QNK12_00805): large subunit ribosomal protein L17 [K02879]
  rplR (QNK12_00750): large subunit ribosomal protein L18 [K02881]
  rplT (QNK12_24145): large subunit ribosomal protein L20 [K02887]
  rplU (QNK12_23810): large subunit ribosomal protein L21 [K02888]
  rplV (QNK12_00695): large subunit ribosomal protein L22 [K02890]
  rplW (QNK12_00680): large subunit ribosomal protein L23 [K02892]
  rplX (QNK12_00725): large subunit ribosomal protein L24 [K02895]
  rpmA (QNK12_23800): large subunit ribosomal protein L27 [K02899]
  rpmB (QNK12_08890): large subunit ribosomal protein L28 [K02902]
  rpmC (QNK12_00710): large subunit ribosomal protein L29 [K02904]
  rplC (QNK12_00670): large subunit ribosomal protein L3 [K02906]
  rpmD (QNK12_00760): large subunit ribosomal protein L30 [K02907]
  rpmE (QNK12_30340): large subunit ribosomal protein L31 [K02909]
  rpmF (QNK12_08540): large subunit ribosomal protein L32 [K02911]
  rpmG (QNK12_00590): large subunit ribosomal protein L33 [K02913]
  rpmG (QNK12_23030): large subunit ribosomal protein L33 [K02913]
  rpmH (QNK12_31165): large subunit ribosomal protein L34 [K02914]
  rpmI (QNK12_24150): large subunit ribosomal protein L35 [K02916]
  rpmJ (QNK12_00785): large subunit ribosomal protein L36 [K02919]
  rplD (QNK12_00675): large subunit ribosomal protein L4 [K02926]
  rplE (QNK12_00730): large subunit ribosomal protein L5 [K02931]
  rplL (QNK12_00620): large subunit ribosomal protein L7/L12 [K02935]
  rplI (QNK12_31055): large subunit ribosomal protein L9 [K02939]
  rpsA (QNK12_22150): small subunit ribosomal protein S1 [K02945]
  rpsK (QNK12_00795): small subunit ribosomal protein S11 [K02948]
  rpsL (QNK12_00645): small subunit ribosomal protein S12 [K02950]
  rpsM (QNK12_00790): small subunit ribosomal protein S13 [K02952]
  rpsN (QNK12_00735): small subunit ribosomal protein S14 [K02954]
  rpsO (QNK12_09145): small subunit ribosomal protein S15 [K02956]
  rpsP (QNK12_08970): small subunit ribosomal protein S16 [K02959]
  rpsQ (QNK12_00715): small subunit ribosomal protein S17 [K02961]
  rpsR (QNK12_31075): small subunit ribosomal protein S18 [K02963]
  rpsS (QNK12_00690): small subunit ribosomal protein S19 [K02965]
  rpsB (QNK12_09055): small subunit ribosomal protein S2 [K02967]
  rpsT (QNK12_23365): small subunit ribosomal protein S20 [K02968]
  rpsU (QNK12_23295): small subunit ribosomal protein S21 [K02970]
  rpsC (QNK12_00700): small subunit ribosomal protein S3 [K02982]
  rpsD (QNK12_24475): small subunit ribosomal protein S4 [K02986]
  rpsE (QNK12_00755): small subunit ribosomal protein S5 [K02988]
  rpsF (QNK12_31085): small subunit ribosomal protein S6 [K02990]
  rpsG (QNK12_00650): small subunit ribosomal protein S7 [K02992]
  rpsH (QNK12_00740): small subunit ribosomal protein S8 [K02994]
  rpsI (QNK12_00835): small subunit ribosomal protein S9 [K02996]

This pathway is Ribosome - Neobacillus cucumis.
KEGG pathway ncm03010
Class: Genetic Information Processing > Translation
